Suberin biosynthesis

Organism: Coffea canephora
Source: Plant Reactome R-CCN-1119418; GO: suberin biosynthetic process (GO:0010345)

Inferred computationally, by protein orthology, from the curated rice pathway; names of forms and residue numbers follow that pathway's proteins.

Part of: Secondary metabolism

Steps, following the curated links (steps without a link are placed after those that make their inputs):

1. Phenylalanine ammonia-lyase
Equation: L-Phe => NH3 + trans-cinnamate
Compartment: cytosol
Enzyme or catalyst: Homologues of phenylalanine ammonia-lyase (LOC_OS04G43760.1), phenylalanine ammonia-lyase activity (EC 4.3.1.24)
Where:
  L-Phe = L-phenylalanine zwitterion
  trans-cinnamate = trans-cinnamic acid
  Homologues of phenylalanine ammonia-lyase (LOC_OS04G43760.1) = any of GSCOC_T00024202001, GSCOC_T00029438001, GSCOC_T00001383001, GSCOC_T00023699001
Follows, from another pathway: aromatic amino acid transferase (in Phenylalanine biosynthesis I)
Leads to: step 2

2. Trans-cinnamate 4-monooxygenase
Equation: trans-cinnamate + O2 + NADPH + H+ => H2O + NADP+ + 4-coumarate
Compartment: cytosol
Enzyme or catalyst: Homologues of cytochrome P450 (LOC_OS05G25640.1), trans-cinnamate 4-monooxygenase activity (EC 1.14.14.91)
Where:
  4-coumarate = trans-4-coumaric acid
  Homologues of cytochrome P450 (LOC_OS05G25640.1) = any of GSCOC_T00016571001, GSCOC_T00003814001

3. ferulate+coenzyme A+ATP->feruloyl-CoA+AMP+diphosphate
Equation: ATP + CoA-SH + ferulate => AMP + PPi + feruloyl-CoA
Compartment: cytosol
Enzyme or catalyst: Homologues of 4 coumarate-CoA ligase like 1 (LOC_OS08G14760.1), CoA-ligase activity
Where:
  CoA-SH = coenzyme A(4-)
  ferulate = trans-ferulic acid
  feruloyl-CoA = trans-feruloyl-CoA
  Homologues of 4 coumarate-CoA ligase like 1 (LOC_OS08G14760.1) = any of GSCOC_T00041408001, GSCOC_T00022309001

4. caffeate+coenzyme A+ATP->caffeoyl-CoA+AMP+diphosphate
Equation: ATP + CoA-SH + caffeate => AMP + PPi + caffeoyl-CoA
Compartment: cytosol
Enzyme or catalyst: Homologues of 4 coumarate-CoA ligase like 1 (LOC_OS08G14760.1), CoA-ligase activity
Where:
  caffeate = cis-caffeic acid

Participating genes (8): GSCOC_T00001383001, GSCOC_T00003814001, GSCOC_T00016571001, GSCOC_T00022309001, GSCOC_T00023699001, GSCOC_T00024202001, GSCOC_T00029438001, GSCOC_T00041408001